Organism: Citrobacter rodentium ICC168. Proteins placed by automatic annotation (unreviewed entries).

Member: allose kinase (EC 2.7.1.55). Genes: alsK (ROD_34691, D2TPZ6)
  D-allose + ATP = D-allose 6-phosphate + ADP + H(+) [RHEA:14805]
Member. Genes: alsE (ROD_34701, D2TPZ7)
  D-allulose 6-phosphate = keto-D-fructose 6-phosphate [RHEA:28426]

Pathway: D-allose degradation (carbohydrate degradation) in Citrobacter rodentium ICC168.
